Organism: Tomitella fengzijianii HY188, genome GCF_007559025.1 (Actinomycetota); 7 of 9 orthologous groups of one pathway present.

- SecA, Preprotein translocase subunit SecA (COG0653): FO059_RS04910 (WP_143906854.1, 953 aa), FO059_RS09455 (WP_143908275.1, 775 aa)
- SecE, Preprotein translocase subunit SecE (COG0690): FO059_RS03330 (WP_143906331.1, 109 aa)
- SecG, Protein translocase subunit SecG (COG1314): FO059_RS09025 (WP_143908138.1, 77 aa)
- SecY, Preprotein translocase subunit SecY (COG0201): FO059_RS03865 (WP_143906514.1, 437 aa)
- Srp, Signal recognition particle GTPase Srp/Ffh (COG0541): FO059_RS10680 (WP_143908658.1, 531 aa)
- FtsY, Signal recognition particle GTPase FtsY (COG0552): FO059_RS10695 (WP_199257090.1, 500 aa)
- YidC, Membrane protein insertase Oxa1/YidC/SpoIIIJ (COG0706): FO059_RS17925 (WP_143910282.1, 423 aa)
Not found in this genome: SecB (COG1952), Oxa1 (COG1422)

Pathway or system: Sec pathway.
